18 > 13 > 3 > 1
Solanum tuberosum, MapMan bin assignment (Mercator4 v7, UniTato)

Identifier: 18.13.3.1
Parent bin: Protein modification > cysteine disulfide formation > mitochondrion

Genes assigned to this bin (1):
- Soltu.DM.11G024810
